Protein pupylation in Thermobispora bispora DSM 43833

Class: Protein modification. Proteins placed by automatic annotation (unreviewed entries).

Other members. Genes: pafA (Tbis_1829, D6YBI1)
